Organism: candidate division MSBL1 archaeon SCGC-AAA261F17. Proteins placed by automatic annotation (unreviewed entries).

Sub-pathway: L-threonine from L-aspartate
Step 5 of 5: threonine synthase (EC 4.2.3.1). Genes: AKJ44_00490 (A0A133V7M3)
  O-phospho-L-homoserine + H2O = L-threonine + phosphate [RHEA:10840]

Pathway: L-threonine biosynthesis (amino-acid biosynthesis) in candidate division MSBL1 archaeon SCGC-AAA261F17.
